Acetyl-CoA biosynthesis in Nonlabens marinus S1-08

Class: Metabolic intermediate biosynthesis. Proteins placed by automatic annotation (unreviewed entries).

Sub-pathway: acetyl-CoA from acetate
Step 1 of 2: acetate kinase (EC 2.7.2.1). Genes: ackA (NMS_1972, W8W0A4)
  acetate + ATP = acetyl phosphate + ADP [RHEA:11352]
Step 2 of 2: phosphate acetyltransferase (EC 2.3.1.8). Genes: NMS_1973 (W8VXI4)
  acetyl-CoA + phosphate = acetyl phosphate + CoA [RHEA:19521]
